Organism: Alloacidobacterium dinghuense 4Y35, genome GCF_014274465.1 (Acidobacteriota); 7 of 11 orthologous groups of one pathway present.

- ThiC, 4-amino-2-methyl-5-hydroxymethylpyrimidine (HMP) synthase ThiC (COG0422; EC 4.1.99.17): H7849_RS07630 (WP_186745422.1, 495 aa)
- ThiD, Hydroxymethylpyrimidine/phosphomethylpyrimidine kinase (COG0351; EC 2.7.1.49;EC 2.7.4.7): H7849_RS09155 (WP_186745891.1, 285 aa)
- ThiS, Sulfur carrier protein ThiS (COG2104): H7849_RS06955 (WP_186745225.1, 71 aa)
- ThiE, Thiamine monophosphate synthase (COG0352; EC 2.5.1.3): H7849_RS12465 (WP_186746942.1, 210 aa), H7849_RS20720 (WP_186742131.1, 210 aa)
- ThiG, Thiazole synthase ThiGH, ThiG subunit (COG2022; EC 2.8.1.10): H7849_RS09575 (WP_186747357.1, 256 aa)
- ThiH, 2-iminoacetate synthase ThiH (COG1060; EC 4.1.99.19): H7849_RS00235 (WP_186743453.1, 348 aa), H7849_RS03885 (WP_186744292.1, 383 aa)
- ThiL, Thiamine monophosphate kinase (COG0611; EC 2.7.4.16): H7849_RS22500 (WP_186742716.1, 355 aa)
Not found in this genome: ThiI (COG0301), ThiM (COG2145), ThiN (COG1564), ThiR (COG1992)

Pathway or system: Thiamine biosynthesis.
